Pathway: Amino sugar and nucleotide sugar metabolism - Granulicatella adiacens
KEGG pathway gad00520
Organism: Granulicatella adiacens (Prokaryotes > Bacteria > Bacilli > Granulicatella)
Projected from a reference pathway through KEGG orthologs, so not all of it need apply to this organism.
Class: Metabolism > Carbohydrate metabolism

UDP-MurNAc biosynthesis, Fru-6P => UDP-MurNAc (module M00995, complete in this genome):
Step 1: D-Fructose 6-phosphate => D-Glucosamine 6-phosphate. L-Glutamine + D-Fructose 6-phosphate <=> L-Glutamate + D-Glucosamine 6-phosphate (R00768, EC 2.6.1.16). Catalysed by glutamine---fructose-6-phosphate transaminase (isomerizing): glmS (K8O88_05765).
Step 2: D-Glucosamine 6-phosphate <=> alpha-D-Glucosamine 1-phosphate. alpha-D-Glucosamine 1-phosphate <=> D-Glucosamine 6-phosphate (R02060, EC 5.4.2.10). Catalysed by phosphoglucosamine mutase: glmM (K8O88_05600).
Step 3: alpha-D-Glucosamine 1-phosphate => N-Acetyl-alpha-D-glucosamine 1-phosphate. Acetyl-CoA + alpha-D-Glucosamine 1-phosphate <=> CoA + N-Acetyl-alpha-D-glucosamine 1-phosphate (R05332, EC 2.3.1.157). Catalysed by bifunctional UDP-N-acetylglucosamine pyrophosphorylase / glucosamine-1-phosphate N-acetyltransferase: glmU (K8O88_03335).
Step 4: N-Acetyl-alpha-D-glucosamine 1-phosphate => UDP-N-acetyl-alpha-D-glucosamine. UTP + N-Acetyl-alpha-D-glucosamine 1-phosphate <=> Diphosphate + UDP-N-acetyl-alpha-D-glucosamine (R00416, EC 2.7.7.23). Catalysed by bifunctional UDP-N-acetylglucosamine pyrophosphorylase / glucosamine-1-phosphate N-acetyltransferase: glmU.
Step 5: UDP-N-acetyl-alpha-D-glucosamine => UDP-N-acetyl-3-(1-carboxyvinyl)-D-glucosamine. Phosphoenolpyruvate + UDP-N-acetyl-alpha-D-glucosamine <=> UDP-N-acetyl-3-(1-carboxyvinyl)-D-glucosamine + Orthophosphate (R00660, EC 2.5.1.7). Catalysed by UDP-N-acetylglucosamine 1-carboxyvinyltransferase: murA (K8O88_01575), K8O88_07215.
Step 6: UDP-N-acetyl-3-(1-carboxyvinyl)-D-glucosamine => UDP-N-acetylmuramate. UDP-N-acetylmuramate + NAD+ <=> UDP-N-acetyl-3-(1-carboxyvinyl)-D-glucosamine + NADH + H+ (R03191, EC 1.3.1.98). Catalysed by UDP-N-acetylmuramate dehydrogenase: murB (K8O88_00985). Alternatively: UDP-N-acetylmuramate + NADP+ <=> UDP-N-acetyl-3-(1-carboxyvinyl)-D-glucosamine + NADPH + H+ (R03192, EC 1.3.1.98). Catalysed by UDP-N-acetylmuramate dehydrogenase: murB.

UDP-Glc biosynthesis, Glc => UDP-Glc (module M00549, complete in this genome):
Step 1: alpha-D-Glucose => alpha-D-Glucose 6-phosphate. ATP + alpha-D-Glucose <=> ADP + alpha-D-Glucose 6-phosphate (R01786, EC 2.7.1.2). Catalysed by glucokinase: K8O88_01335, K8O88_02220.
Step 2: alpha-D-Glucose 6-phosphate <=> D-Glucose 1-phosphate. D-Glucose 1-phosphate <=> alpha-D-Glucose 6-phosphate (R00959, EC 5.4.2.2). Catalysed by phosphoglucomutase: K8O88_02975.
Step 3: D-Glucose 1-phosphate <=> UDP-glucose. UTP + D-Glucose 1-phosphate <=> Diphosphate + UDP-glucose (R00289, EC 2.7.7.9). Catalysed by UTP--glucose-1-phosphate uridylyltransferase: galU (K8O88_02320).

UDP-Galf biosynthesis, UDP-Glc => UDP-Galf (module M01004, complete in this genome):
Step 1: UDP-glucose <=> UDP-alpha-D-galactose (R00291, EC 5.1.3.2). Catalysed by UDP-glucose 4-epimerase: galE (K8O88_02145), galE (K8O88_03500).
Step 2: UDP-alpha-D-galactose <=> UDP-alpha-D-galactofuranose (R00505, EC 5.4.99.9). Catalysed by UDP-galactopyranose mutase: glf (K8O88_02485).

Further reactions:
* 1,6-Anhydro-N-acetyl-beta-muramate => N-Acetylmuramic acid 6-phosphate. ATP + 1,6-Anhydro-N-acetyl-beta-muramate + H2O <=> ADP + N-Acetylmuramic acid 6-phosphate (R12755, EC 2.7.1.170). Catalysed by anhydro-N-acetylmuramic acid kinase: K8O88_03945.
* D-Fructose 6-phosphate <=> D-Mannose 6-phosphate. D-Mannose 6-phosphate <=> D-Fructose 6-phosphate (R00772, EC 5.3.1.8). Catalysed by mannose-6-phosphate isomerase: K8O88_01400.
* alpha-D-Galactose 1-phosphate <=> UDP-alpha-D-galactose. UDP-glucose + alpha-D-Galactose 1-phosphate <=> D-Glucose 1-phosphate + UDP-alpha-D-galactose (R00955, EC 2.7.7.12). Catalysed by UDPglucose--hexose-1-phosphate uridylyltransferase: K8O88_01680, galT (K8O88_03505).
* D-Glucosamine 6-phosphate => D-Fructose 6-phosphate. D-Glucosamine 6-phosphate + H2O <=> D-Fructose 6-phosphate + Ammonia (R00765, EC 3.5.99.6). Catalysed by glucosamine-6-phosphate deaminase: K8O88_02950.
* N-Acetyl-D-mannosamine 6-phosphate <=> N-Acetyl-D-glucosamine 6-phosphate. N-Acetyl-D-glucosamine 6-phosphate <=> N-Acetyl-D-mannosamine 6-phosphate (R02087, EC 5.1.3.9). Catalysed by N-acylglucosamine-6-phosphate 2-epimerase: K8O88_01090.
* N-Acetyl-D-glucosamine 6-phosphate => D-Glucosamine 6-phosphate. N-Acetyl-D-glucosamine 6-phosphate + H2O <=> D-Glucosamine 6-phosphate + Acetate (R02059, EC 3.5.1.25). Catalysed by N-acetylglucosamine-6-phosphate deacetylase: nagA (K8O88_05435).
* N-Acetyl-D-glucosamine => N-Acetyl-D-glucosamine 6-phosphate. Protein N(pi)-phospho-L-histidine + N-Acetyl-D-glucosamine <=> Protein histidine + N-Acetyl-D-glucosamine 6-phosphate (R05199, EC 2.7.1.193). Catalysed by sugar PTS system EIIA component: K8O88_01075.
* Chitobiose => N-Acetyl-D-glucosamine. Chitobiose + H2O <=> 2 N-Acetyl-D-glucosamine (R00022, EC 3.2.1.52). Catalysed by beta-N-acetylhexosaminidase: K8O88_08825.
* N-Acetylmuramic acid 6-phosphate <=> N-Acetyl-D-glucosamine 6-phosphate. (R)-Lactate + N-Acetyl-D-glucosamine 6-phosphate <=> N-Acetylmuramic acid 6-phosphate + H2O (R08555, EC 4.2.1.126). Catalysed by N-acetylmuramic acid 6-phosphate etherase: murQ (K8O88_03930), murQ (K8O88_03985).
* N-Acetylmuramate => N-Acetylmuramic acid 6-phosphate. N-Acetylmuramate + Protein N(pi)-phospho-L-histidine <=> N-Acetylmuramic acid 6-phosphate + Protein histidine (R08559, EC 2.7.1.192). Catalysed by sugar PTS system EIIA component: K8O88_01075.
* alpha-D-Glucose 6-phosphate <=> beta-D-Fructose 6-phosphate (R02740, EC 5.3.1.9). Catalysed by glucose-6-phosphate isomerase: K8O88_07325.
* alpha-D-Glucose 6-phosphate <=> D-Fructose 6-phosphate (R13199, EC 5.3.1.9). Catalysed by glucose-6-phosphate isomerase: K8O88_07325.
* D-Glucose 1-phosphate <=> ADP-glucose. ATP + D-Glucose 1-phosphate <=> Diphosphate + ADP-glucose (R00948, EC 2.7.7.27). Catalysed by glucose-1-phosphate adenylyltransferase: K8O88_09060, glgD (K8O88_09065).
* UDP-L-arabinose <=> UDP-L-arabinofuranose (R09009, EC 5.4.99.9). Catalysed by UDP-galactopyranose mutase: glf.
* D-Mannose => D-Mannose 6-phosphate. Protein N(pi)-phospho-L-histidine + D-Mannose <=> Protein histidine + D-Mannose 6-phosphate (R02630, EC 2.7.1.191). Catalysed by mannose PTS system EIIAB component: K8O88_00355; mannose PTS system EIIC component: K8O88_00350; mannose PTS system EIID component: K8O88_00345.
* D-Fructose => D-Fructose 6-phosphate. ATP + D-Fructose <=> ADP + D-Fructose 6-phosphate (R00760, EC 2.7.1.4). Catalysed by fructokinase: K8O88_09560.
* D-Glucose => alpha-D-Glucose 6-phosphate. Protein N(pi)-phospho-L-histidine + D-Glucose <=> Protein histidine + alpha-D-Glucose 6-phosphate (R02738, EC 2.7.1.199). Catalysed by sugar PTS system EIIA component: K8O88_01075; glucose PTS system EIICB or EIICBA component: K8O88_01085.

Compounds on the reference map, across all species:
UDP-glucose; D-Glucose; UDP-N-acetyl-alpha-D-glucosamine; UDP-alpha-D-galactose; D-Fructose 6-phosphate; D-Fructose; GDP-mannose; D-Glucose 1-phosphate; CMP-N-acetylneuraminate; N-Acetyl-D-glucosamine; D-Mannose; UDP-glucuronate; D-Xylose; UDP-D-xylose; D-Glucuronate; UDP-N-acetyl-D-galactosamine; D-Arabinose; L-Arabinose; alpha-D-Glucose; N-Acetylneuraminate; D-Mannose 6-phosphate; GDP-L-fucose; D-Glucosamine; D-Galacturonate; D-Glucosamine 6-phosphate; N-Acetyl-D-glucosamine 6-phosphate; GDP-glucose; alpha-D-Galactose 1-phosphate; Chitin; ADP-glucose; CDP-glucose; UDP-D-galacturonate; D-Mannose 1-phosphate; N-Acetyl-D-mannosamine; alpha-D-Glucose 6-phosphate; Pectin; Chitosan; UDP-L-arabinose; GDP-D-mannuronate; alpha-D-Galactose; Ferricytochrome b5; Ferrocytochrome b5; L-Fucose; UDP-N-acetylmuramate; N-Acetyl-D-galactosamine; UDP-N-acetyl-D-mannosamine; CDP-4-dehydro-6-deoxy-D-glucose; GDP-4-dehydro-6-deoxy-D-mannose; UDP-apiose; Chitobiose; CDP-abequose; UDP-L-rhamnose; GDP-L-galactose; 1,4-beta-D-Xylan; Arabinan; N-Acetylmuramate; GDP-6-deoxy-D-talose; L-Fucose 1-phosphate; GDP-6-deoxy-D-mannose; N-Glycoloyl-neuraminate; CDP-3,6-dideoxy-D-glucose; CDP-3,6-dideoxy-D-mannose; CMP-N-glycoloylneuraminate; UDP-alpha-D-galactofuranose; beta-L-Arabinose 1-phosphate; 1-Phospho-alpha-D-galacturonate; UDP-4-dehydro-6-deoxy-D-glucose; N-Acetyl-D-mannosamine 6-phosphate; CDP-4-dehydro-3,6-dideoxy-D-glucose; N-Acetyl-alpha-D-glucosamine 1-phosphate; UDP-N-acetyl-2-amino-2-deoxy-D-glucuronate; UDP-2-acetamido-4-dehydro-2,6-dideoxyglucose; UDP-2-acetamido-4-amino-2,4,6-trideoxy-alpha-D-glucose; UDP-N-acetyl-3-(1-carboxyvinyl)-D-glucosamine; D-Glucuronate 1-phosphate; D-Glucosaminide; alpha-D-Glucosamine 1-phosphate; UDP-N-acetyl-D-mannosaminouronate; N-Acetylneuraminate 9-phosphate; D-Galactosamine 6-phosphate; UDP-6-sulfoquinovose; UDP-N-acetyl-D-galactosaminuronic acid; GDP-L-gulose; UDP-L-Ara4N; UDP-L-Ara4FN; UDP-L-Ara4O; Undecaprenyl phosphate alpha-L-Ara4FN; Undecaprenyl phosphate alpha-L-Ara4N; alpha-D-Arabinopyranose 1-phosphate; N-Acetylmuramic acid 6-phosphate; GDP-D-arabinopyranose; CDP-4-dehydro-3,6-dideoxy-D-glucose epimer; CDP-ascarylose; UDP-4-keto-rhamnose; N-Acetyl-alpha-D-galactosamine 1-phosphate; UDP-L-arabinofuranose; UDP-2,3-diacetamido-2,3-dideoxy-alpha-D-glucuronate; UDP-2,3-diacetamido-2,3-dideoxy-alpha-D-mannuronate; 1,6-Anhydro-N-acetyl-beta-muramate; UDP-2-acetamido-2,6-dideoxy-beta-L-arabino-hexos-4-ulose; UDP-4-amino-4,6-dideoxy-N-acetyl-beta-L-altrosamine; UDP-2,4-bis(acetamido)-2,4,6-trideoxy-beta-L-altropyranose; 2,4-Bis(acetamido)-2,4,6-trideoxy-beta-L-altropyranose; Pseudaminic acid; CMP-pseudaminic acid; UDP-N,N'-diacetylbacillosamine; UDP-2-acetamido-3-amino-2,3-dideoxy-alpha-D-glucuronate; UDP-2-acetamido-2-deoxy-alpha-D-ribo-hex-3-uluronate; N,N'-Diacetyllegionaminate; CMP-N,N'-diacetyllegionaminate; 2,4-Diacetamido-2,4,6-trideoxy-D-mannopyranose; GDP-4-amino-4,6-dideoxy-alpha-D-mannose; GDP-4-acetamido-4,6-dideoxy-alpha-D-mannose; 3-Deoxy-D-glycero-D-galacto-non-2-ulopyranosonate; N-Acetylmuramic acid alpha-1-phosphate; 3-Deoxy-D-glycero-D-galacto-non-2-ulopyranosonate 9-phosphate; CMP-3-deoxy-D-glycero-D-galacto-non-2-ulopyranosonate; alpha-D-Galactosamine 1-phosphate

Modules complete in this genome:
* UDP-Glc biosynthesis, Glc => UDP-Glc (M00549)
* UDP-GlcNAc biosynthesis, prokaryotes, Fru-6P => UDP-GlcNAc (M00909)
* UDP-MurNAc biosynthesis, Fru-6P => UDP-MurNAc (M00995)
* UDP-Galf biosynthesis, UDP-Glc => UDP-Galf (M01004)

Related pathways:
* Glycolysis / Gluconeogenesis; Pentose and glucuronate interconversions; Fructose and mannose metabolism; Galactose metabolism; Ascorbate and aldarate metabolism; Starch and sucrose metabolism; Peptidoglycan biosynthesis
